Organism: Calamus simplicifolius
Source: MapMan bin assignment (PLAZA 5.0)

IRE1-bZIP60 pathway (41):
CALSI_Maker00000026, CALSI_Maker00024780, CALSI_Maker00040901, CALSI_Maker00040898, CALSI_Maker00023778, CALSI_Maker00045880, CALSI_Maker00017823, CALSI_Maker00010729, CALSI_Maker00023766, CALSI_Maker00020942, CALSI_Maker00013477, CALSI_Maker00002824, CALSI_Maker00021377, CALSI_Maker00023761, CALSI_Maker00048461, CALSI_Maker00022914, CALSI_Maker00032179, CALSI_Maker00021068, CALSI_Maker00049098, CALSI_Maker00023783, CALSI_Maker00013266, CALSI_Maker00009810, CALSI_Maker00005695, CALSI_Maker00020057, CALSI_Maker00011258,
CALSI_Maker00005279, CALSI_Maker00039383, CALSI_Maker00034721, CALSI_Maker00044844, CALSI_Maker00005284, CALSI_Maker00005694, CALSI_Maker00011909, CALSI_Maker00037266, CALSI_Maker00023786, CALSI_Maker00037645, CALSI_Maker00042013, CALSI_Maker00023806, CALSI_Maker00039712, CALSI_Maker00023771, CALSI_Maker00013152, CALSI_Maker00013480

S1P/S2P-bZIP17/28 pathway (5):
CALSI_Maker00000780, CALSI_Maker00037724, CALSI_Maker00041682, CALSI_Maker00046335, CALSI_Maker00050929

MapMan bin: Multi-process regulation > UPR (Unfolded Protein Response) signalling
Identifier: 27.11
Parent bin: Multi-process regulation
Child terms with annotated genes: Multi-process regulation > UPR (Unfolded Protein Response) signalling > IRE1-bZIP60 pathway (41); Multi-process regulation > UPR (Unfolded Protein Response) signalling > S1P/S2P-bZIP17/28 pathway (5)
